Secondary metabolism > terpenoids > cycloartenol biosynthesis
Oryza sativa ssp. japonica, MapMan bin assignment (PLAZA 5.0)

Identifier: 9.1.5
Parent bin: Secondary metabolism > terpenoids
Child terms with annotated genes: Secondary metabolism > terpenoids > cycloartenol biosynthesis > squalene synthase (2); Secondary metabolism > terpenoids > cycloartenol biosynthesis > squalene epoxidase (2); Secondary metabolism > terpenoids > cycloartenol biosynthesis > cycloartenol synthase (1)

Secondary metabolism > terpenoids > cycloartenol biosynthesis > squalene synthase (2):
- LOC4334492 (squalene synthase)
- LOC4342663 (squalene synthase 8)

Secondary metabolism > terpenoids > cycloartenol biosynthesis > squalene epoxidase (2):
LOC4332152 LOC4332153

Secondary metabolism > terpenoids > cycloartenol biosynthesis > cycloartenol synthase (1):
- LOC4328256 (cycloartenol synthase-like)
